A KEGG organism pathway
Organism: Nocardia sputorum (Prokaryotes > Bacteria > Actinomycetota > Nocardia)
The steps and any description are KEGG's general ones. This genome's genes are matched to them by orthology.

[Reaction sequence 1]
Step 1: Acetyl-CoA + Oxaloacetate <=> Citrate. Citrate + CoA <=> Acetyl-CoA + H2O + Oxaloacetate (R00351, EC 2.3.3.1, 2.3.3.5). Catalysed by citrate synthase: IFM12276_04010, IFM12276_04040, IFM12276_14550.
Step 2: Citrate <=> cis-Aconitate. Citrate <=> cis-Aconitate + H2O (R01325, EC 4.2.1.3). Catalysed by aconitate hydratase: acnA (IFM12276_21220).
Step 3: cis-Aconitate <=> Isocitrate. Isocitrate <=> cis-Aconitate + H2O (R01900, EC 4.2.1.3). Catalysed by aconitate hydratase: acnA.
Step 4: Isocitrate => Glyoxylate. Isocitrate <=> Succinate + Glyoxylate (R00479, EC 4.1.3.1). Catalysed by isocitrate/methylisocitrate lyase: IFM12276_58160.
Step 5: Acetyl-CoA + Glyoxylate <=> (S)-Malate. (S)-Malate + CoA <=> Acetyl-CoA + H2O + Glyoxylate (R00472, EC 2.3.3.9). Catalysed by malate synthase: glcB (IFM12276_37030).
Step 6: (S)-Malate <=> Oxaloacetate. (S)-Malate + NAD+ <=> Oxaloacetate + NADH + H+ (R00342, EC 1.1.1.37). Catalysed by malate dehydrogenase: mdh (IFM12276_19220).

[Reaction sequence 2]
Step 1: Propanoyl-CoA => (S)-Methylmalonyl-CoA. ATP + Propanoyl-CoA + HCO3- <=> ADP + Orthophosphate + (S)-Methylmalonyl-CoA (R01859, EC 6.4.1.3). Catalysed by acetyl-CoA/propionyl-CoA/long-chain acyl-CoA carboxylase, biotin carboxylase, biotin carboxyl carrier protein: IFM12276_52790; acetyl-CoA/propionyl-CoA carboxylase carboxyl transferase subunit: IFM12276_46200; propionyl-CoA/long-chain acyl-CoA carboxylase carboxyl transferase subunit: IFM12276_52740; acyl-CoA carboxylase epsilon subunit: IFM12276_52750.
Step 2: (S)-Methylmalonyl-CoA => (R)-Methylmalonyl-CoA. (R)-Methylmalonyl-CoA <=> (S)-Methylmalonyl-CoA (R02765, EC 5.1.99.1). Catalysed by methylmalonyl-CoA/ethylmalonyl-CoA epimerase: mce (IFM12276_51660).
Step 3: (R)-Methylmalonyl-CoA <=> Succinyl-CoA (R00833, EC 5.4.99.2). Catalysed by methylmalonyl-CoA mutase: IFM12276_36590, IFM12276_36600.

[Further reactions]
* Acetyl-CoA => Acetoacetyl-CoA. 2 Acetyl-CoA <=> CoA + Acetoacetyl-CoA (R00238, EC 2.3.1.9). Catalysed by acetyl-CoA C-acetyltransferase: ltp3 (IFM12276_02140), fadA3 (IFM12276_06790), atoB (IFM12276_34680), IFM12276_35710, IFM12276_51650, IFM12276_60950, fadA2 (IFM12276_61070), IFM12276_66870.
* (2S)-Ethylmalonyl-CoA <=> (2R)-Ethylmalonyl-CoA (R09979, EC 5.1.99.1). Catalysed by methylmalonyl-CoA/ethylmalonyl-CoA epimerase: mce.
* D-Ribulose 1,5-bisphosphate => 2-Phosphoglycolate + 3-Phospho-D-glycerate. D-Ribulose 1,5-bisphosphate + Oxygen <=> 3-Phospho-D-glycerate + 2-Phosphoglycolate (R03140, EC 4.1.1.39). Catalysed by ribulose-bisphosphate carboxylase large chain: cbbL (IFM12276_26840); ribulose-bisphosphate carboxylase small chain: IFM12276_26850.
* 2-Phosphoglycolate => Glycolate. 2-Phosphoglycolate + H2O <=> Glycolate + Orthophosphate (R01334, EC 3.1.3.18). Catalysed by phosphoglycolate phosphatase: gph (IFM12276_27190).
* Glycolate + Oxygen <=> Glyoxylate + Hydrogen peroxide (R00475, EC 1.1.3.15). Catalysed by glycolate dehydrogenase FAD-linked subunit: IFM12276_52480.
* Hydrogen peroxide => Oxygen. 2 Hydrogen peroxide <=> Oxygen + 2 H2O (R00009, EC 1.11.1.6). Catalysed by catalase: IFM12276_67340.
* Glyoxylate + L-Glutamate => 2-Oxoglutarate + Glycine. Glycine + 2-Oxoglutarate <=> Glyoxylate + L-Glutamate (R00372, EC 2.6.1.-). Catalysed by 2-aminoadipate transaminase: IFM12276_16450, IFM12276_53260.
* Glyoxylate => Glycine. L-Alanine + Glyoxylate <=> Pyruvate + Glycine (R00369, EC 2.6.1.-). Catalysed by 2-aminoadipate transaminase: IFM12276_16450, IFM12276_53260.
* Glycine => L-Serine. 5,10-Methylenetetrahydrofolate + Glycine + H2O <=> Tetrahydrofolate + L-Serine (R00945, EC 2.1.2.1). Catalysed by glycine hydroxymethyltransferase: glyA (IFM12276_07050).
* Glycine => Ammonia. Glycine + Tetrahydrofolate + NAD+ <=> 5,10-Methylenetetrahydrofolate + Ammonia + CO2 + NADH + H+ (R01221, EC 1.4.1.27). Catalysed by glycine cleavage system P protein (glycine dehydrogenase): gcvP (IFM12276_37160); dihydrolipoyl dehydrogenase: IFM12276_29780, IFM12276_58840; glycine cleavage system T protein (aminomethyltransferase): gcvT (IFM12276_45250); glycine cleavage system H protein: gcvH_1 (IFM12276_10260), gcvH_2 (IFM12276_37220).
* 2-Oxoglutarate + Glyoxylate => 2-Hydroxy-3-oxoadipate. 2-Hydroxy-3-oxoadipate + CO2 <=> 2-Oxoglutarate + Glyoxylate (R00474, EC 2.2.1.5). Catalysed by multifunctional 2-oxoglutarate metabolism enzyme: IFM12276_08670.
* Glycolate => Glyoxylate. Glycolate + Acceptor <=> Glyoxylate + Reduced acceptor (R00476, EC 1.1.99.14). Catalysed by glycolate dehydrogenase FAD-linked subunit: IFM12276_52480.
* L-Glutamate => L-Glutamine. ATP + L-Glutamate + Ammonia <=> ADP + Orthophosphate + L-Glutamine (R00253, EC 6.3.1.2). Catalysed by glutamine synthetase: glnA4-1 (IFM12276_12490), IFM12276_45600, glnA2 (IFM12276_45790), IFM12276_48360.
* D-Glycerate => 2-Phospho-D-glycerate. D-Glycerate + ATP <=> 2-Phospho-D-glycerate + ADP (R08572, EC 2.7.1.165). Catalysed by glycerate 2-kinase: glxK (IFM12276_61600).
* Acetate => Acetyl-CoA. ATP + Acetate + CoA <=> AMP + Diphosphate + Acetyl-CoA (R00235, EC 6.2.1.1). Catalysed by acetyl-CoA synthetase: IFM12276_15070, acsA (IFM12276_44160).
* N-Formylderivatives => Formate. 10-Formyltetrahydrofolate + H2O <=> Formate + Tetrahydrofolate (R00944, EC 3.5.1.10). Catalysed by formyltetrahydrofolate deformylase: purU (IFM12276_57850).
* meso-Tartaric acid <=> 2-Hydroxy-3-oxosuccinate. meso-Tartaric acid + NAD+ <=> 2-Hydroxy-3-oxosuccinate + NADH + H+ (R02545, EC 1.1.1.93). Catalysed by tartrate dehydrogenase/decarboxylase / D-malate dehydrogenase: ttuC (IFM12276_16420).
* (R,R)-Tartaric acid <=> 2-Hydroxy-3-oxosuccinate. (R,R)-Tartaric acid + NAD+ <=> 2-Hydroxy-3-oxosuccinate + NADH + H+ (R06180, EC 1.1.1.93). Catalysed by tartrate dehydrogenase/decarboxylase / D-malate dehydrogenase: ttuC.

[Compounds on the reference map, across all species]
Oxygen; CO2; Ammonia; Pyruvate; Acetyl-CoA; L-Glutamate; 2-Oxoglutarate; Hydrogen peroxide; Acetate; Oxaloacetate; Glycine; Succinate; Glyoxylate; Formate; L-Glutamine; L-Serine; Succinyl-CoA; Propanoyl-CoA; Glycerone phosphate; Butanoyl-CoA; (S)-Malate; Citrate; Glycolate; Hydroxypyruvate; 3-Phospho-D-glycerate; Oxalate; D-Glycerate; Glycolaldehyde; Isocitrate; Oxalyl-CoA; Acetoacetyl-CoA; cis-Aconitate; meso-Tartaric acid; 2-Phospho-D-glycerate; (S)-Methylmalonyl-CoA; Formyl-CoA; Crotonoyl-CoA; Pentanoyl-CoA; (R,R)-Tartaric acid; Dihydroxyfumarate; 2-Phosphoglycolate; 4-Hydroxy-2-oxoglutarate; 2-Hydroxy-3-oxopropanoate; D-Ribulose 1,5-bisphosphate; (R)-Methylmalonyl-CoA; Ethylene glycol; Mesaconate; 3-Ethylmalate; 3-Oxalomalate; 3-Propylmalate; Formyl phosphate; 2-Hydroxy-3-oxoadipate; 2-Hydroxy-3-oxosuccinate; trans-2,3-Epoxysuccinate; (R)-3-Hydroxybutanoyl-CoA; L-threo-3-Methylaspartate; L-Malyl-CoA; L-erythro-3-Methylmalyl-CoA; 2-Methylfumaryl-CoA; N-Formylderivatives; (2S)-Ethylmalonyl-CoA; (2S)-Methylsuccinyl-CoA; (2R)-Ethylmalonyl-CoA; D-Ribulose 1-phosphate

This pathway is Glyoxylate and dicarboxylate metabolism - Nocardia sputorum.
KEGG pathway nspu00630
Class: Metabolism > Carbohydrate metabolism

[Modules complete in this genome]
* Glyoxylate cycle (M00012)
* Propanoyl-CoA metabolism, propanoyl-CoA => succinyl-CoA (M00741)
* Glycine cleavage system (M00621)

[Related pathways]
* Glycolysis / Gluconeogenesis; Citrate cycle (TCA cycle); Pentose phosphate pathway; Ascorbate and aldarate metabolism; Fatty acid degradation; Purine metabolism; Alanine, aspartate and glutamate metabolism; Glycine, serine and threonine metabolism; Pyruvate metabolism; Carbon fixation by Calvin cycle; Vitamin B6 metabolism; Nitrogen metabolism
